Organism: Aliidiomarina minuta. Proteins placed by automatic annotation (unreviewed entries).

Sub-pathway: precorrin-2 from uroporphyrinogen III
Step 1 of 1: uroporphyrinogen-III C-methyltransferase (EC 2.1.1.107); precorrin-2 dehydrogenase (EC 1.3.1.76); sirohydrochlorin ferrochelatase (EC 4.99.1.4). Genes: cobA (CWE09_13315, A0A432W135)
  uroporphyrinogen III + 2 S-adenosyl-L-methionine = precorrin-2 + 2 S-adenosyl-L-homocysteine + H(+) [RHEA:32459]
  precorrin-2 + NAD(+) = sirohydrochlorin + NADH + 2 H(+) [RHEA:15613]
  siroheme + 2 H(+) = sirohydrochlorin + Fe(2+) [RHEA:24360]

Not placed at a step:
Other members. Genes: CWE09_07170 (A0A432W8V5)

Pathway: adenosylcobalamin biosynthesis (cofactor biosynthesis) in Aliidiomarina minuta.
